L-homocysteine biosynthesis in Scopus umbretta

Class: Amino-acid biosynthesis. Proteins placed by automatic annotation (unreviewed entries).

Sub-pathway: L-homocysteine from S-adenosyl-L-homocysteine
Step 1 of 1: adenosylhomocysteinase (EC 3.13.2.1). Genes: Ahcya (SCOUMB_R05949, A0A7L4HPS6), Ahcyl1 (SCOUMB_R00029, A0A7L4I2Y6)
  S-adenosyl-L-homocysteine + H2O = L-homocysteine + adenosine [RHEA:21708]
